Organism: Opisthorchis viverrini. Proteins placed by automatic annotation (unreviewed entries).

Member: hexokinase (EC 2.7.1.1); glucokinase (EC 2.7.1.2). Genes: T265_14585 (A0A074ZK13), T265_02773 (A0A075AI13), X801_00106 (A0A1S8XB69)
  D-glucose + ATP = D-glucose 6-phosphate + ADP + H(+) [RHEA:17825]
  a D-hexose + ATP = a D-hexose 6-phosphate + ADP + H(+) [RHEA:22740]
  D-fructose + ATP = D-fructose 6-phosphate + ADP + H(+) [RHEA:16125]

Pathway: hexose metabolism (carbohydrate metabolism) in Opisthorchis viverrini.
